# Homologous recombination - Tenacibaculum vairaonense
KEGG pathway tvai03440
Organism: Tenacibaculum vairaonense (Prokaryotes > Bacteria > Bacteroidota > Tenacibaculum)
Genes are placed on KEGG's reference pathway by orthology. The organism may not use every step.
Only part of this genome's gene assignments is listed here.
Class: Genetic Information Processing > Replication and repair

Homologous recombination (HR) is essential for the accurate repair of DNA double-strand breaks (DSBs), potentially lethal lesions. HR takes place in the late S-G2 phase of the cell cycle and involves the generation of a single-stranded region of DNA, followed by strand invasion, formation of a Holliday junction, DNA synthesis using the intact strand as a template, branch migration and resolution. It is investigated that RecA/Rad51 family proteins play a central role. The breast cancer susceptibility protein Brca2 and the RecQ helicase BLM (Bloom syndrome mutated) are tumor suppressors that maintain genome integrity, at least in part, through HR.

## Genes
  pnp (T19A02B_3861): polyribonucleotide nucleotidyltransferase [K00962; EC 2.7.7.8]
  ruvC (T19A02B_3897): crossover junction endodeoxyribonuclease RuvC [K01159; EC 3.1.21.10]
  dnaG (T19A02B_3855): DNA primase [K02316; EC 2.7.7.101]
  polA (T19A02B_2579): DNA polymerase I [K02335; EC 2.7.7.7]
  T19A02B_1769: DNA polymerase III delta subunit [K02340; EC 2.7.7.7]
  T19A02B_1593: DNA polymerase-3 subunit epsilon [K02342; EC 2.7.7.7]
  T19A02B_0766: DNA polymerase III subunits gamma and tau [K02343; EC 2.7.7.7]
  recA (T19A02B_2973): recombination protein RecA [K03553]
  recX (T19A02B_3655): regulatory protein [K03565]
  recO (T19A02B_2774): DNA repair protein RecO (recombination protein O) [K03584]
  recG (T19A02B_0598): ATP-dependent DNA helicase RecG [K03655; EC 5.6.2.4]
  priA (T19A02B_0812): primosomal protein N' (replication factor Y) (superfamily II helicase) [K04066; EC 5.6.2.4]
